Glycolysis in cyanobacterium endosymbiont of Rhopalodia gibberula

Genome GCF_003574135.1 (Cyanobacteriota); 10 of 18 orthologous groups present.

- Glk, Glucokinase (COG0837; EC 2.7.1.2): RGRSB_RS05520 (WP_119260183.1, 349 aa)
- Pgi, Glucose-6-phosphate isomerase (COG0166; EC 5.3.1.9): RGRSB_RS04745 (WP_119260063.1, 526 aa)
- RbsK, 6-phosphofructokinase, ribokinase family (COG0524; EC 2.7.1.11): RGRSB_RS00360 (WP_119259335.1, 329 aa), RGRSB_RS08690 (WP_119260704.1, 288 aa)
- Fba, Fructose bisphosphate aldolase, class II (COG0191; EC 4.1.2.13): RGRSB_RS05960 (WP_119260257.1, 359 aa)
- TpiA, Triosephosphate isomerase (COG0149; EC 5.3.1.1): RGRSB_RS07460 (WP_172582072.1, 241 aa)
- GapA, Glyceraldehyde-3-phosphate dehydrogenase (COG0057; EC 1.2.1.12): RGRSB_RS05155 (WP_119260128.1, 345 aa), RGRSB_RS06680 (WP_119260379.1, 338 aa)
- Pgk, 3-phosphoglycerate kinase (COG0126; EC 2.7.2.3): RGRSB_RS02825 (WP_119259753.1, 400 aa)
- GpmI, Phosphoglycerate mutase, BPG-independent (COG0696; EC 5.4.2.12): RGRSB_RS07090 (WP_119260441.1, 532 aa)
- Eno, Enolase (COG0148; EC 4.2.1.11): RGRSB_RS09015 (WP_119260761.1, 429 aa)
- PykF, Pyruvate kinase (COG0469; EC 2.7.1.40): RGRSB_RS06160 (WP_119260294.1, 592 aa)
Not found in this genome: Hxk (COG5026), OxdD (COG2140), PfkA (COG0205), Pfk2 (COG4809), Fba1 (COG3588), FbaB (COG1830), GpmA (COG0588), ApgM (COG3635)
